Organism: Nesterenkonia sphaerica. Proteins placed by automatic annotation (unreviewed entries).

Other members. Genes: FEF27_09975 (A0A5R9A653)

Pathway: phytoene biosynthesis (carotenoid biosynthesis) in Nesterenkonia sphaerica.
